A KEGG organism pathway
Organism: Pseudomonas bambusae (Prokaryotes > Bacteria > other Gammaproteobacteria > Pseudomonas)
Derived from the reference map by orthology, which does not show that the pathway is active here.
Only part of this genome's gene assignments is listed here.

## Reaction sequence 1 (genes listed for only part of it)
(1) L-Aspartate => Iminoaspartate. Reaction R00481 or R07410 or R07407.
(2) Iminoaspartate => Quinolinate. Quinolinate + 2 H2O + Orthophosphate <=> Iminoaspartate + Glycerone phosphate (R04292, EC 2.5.1.72). Catalysed by quinolinate synthase: nadA (AAEO81_08335).
(3) Quinolinate => Nicotinate D-ribonucleotide. Nicotinate D-ribonucleotide + Diphosphate + CO2 <=> Quinolinate + 5-Phospho-alpha-D-ribose 1-diphosphate (R03348, EC 2.4.2.19). Catalysed by nicotinate-nucleotide pyrophosphorylase (carboxylating): nadC (AAEO81_18500), nadC (AAEO81_26785).
(4) Nicotinate D-ribonucleotide <=> Deamino-NAD+. ATP + Nicotinate D-ribonucleotide <=> Diphosphate + Deamino-NAD+ (R03005, EC 2.7.7.18). Catalysed by nicotinate-nucleotide adenylyltransferase: nadD (AAEO81_03850).
(5) Deamino-NAD+ => NAD+. ATP + Deamino-NAD+ + Ammonia <=> AMP + Diphosphate + NAD+ (R00189, EC 6.3.1.5). Catalysed by NAD+ synthase: nadE (AAEO81_27760).

## Further reactions
* Nicotinate D-ribonucleotide <=> Nicotinate. Nicotinate D-ribonucleotide + Diphosphate + ADP + Orthophosphate <=> Nicotinate + 5-Phospho-alpha-D-ribose 1-diphosphate + ATP + H2O + H+ (R01724, EC 6.3.4.21). Catalysed by nicotinate phosphoribosyltransferase: pncB (AAEO81_27755).
* Nicotinate D-ribonucleotide => Nicotinate D-ribonucleoside. Nicotinate D-ribonucleotide + H2O <=> Nicotinate D-ribonucleoside + Orthophosphate (R03346, EC 3.1.3.5). Catalysed by 5'/3'-nucleotidase: surE (AAEO81_24585), surE (AAEO81_26765).
* Deamino-NAD+ => Nicotinate D-ribonucleotide. Deamino-NAD+ + H2O <=> AMP + Nicotinate D-ribonucleotide (R03004, EC 3.6.1.22, 3.6.1.9). Catalysed by NAD+ diphosphatase: nudC (AAEO81_14655); nucleoside triphosphate diphosphatase: mazG (AAEO81_09155).
* Nicotinamide => Nicotinate. Nicotinamide + H2O <=> Nicotinate + Ammonia (R01268, EC 3.5.1.19). Catalysed by nicotinamidase/pyrazinamidase: pncA (AAEO81_19040).
* NAD+ => Nicotinamide D-ribonucleotide. NAD+ + H2O <=> AMP + Nicotinamide D-ribonucleotide (R00103, EC 3.6.1.22, 3.6.1.9). Catalysed by NAD+ diphosphatase: nudC; nucleoside triphosphate diphosphatase: mazG.
* Nicotinamide D-ribonucleotide <=> NAD+. ATP + Nicotinamide D-ribonucleotide <=> Diphosphate + NAD+ (R00137, EC 2.7.7.18). Catalysed by nicotinate-nucleotide adenylyltransferase: nadD.
* NAD+ <=> NADP+. NADPH + NAD+ <=> NADP+ + NADH (R00112, EC 1.6.1.1). Catalysed by NAD(P) transhydrogenase: sthA (AAEO81_12390).
* NAD+ <=> NADP+. NADPH + NAD+ + H+ <=> NADP+ + NADH + H+ (R13176, EC 7.1.1.1). Catalysed by proton-translocating NAD(P)+ transhydrogenase subunit beta: AAEO81_01410.
* Nicotinamide D-ribonucleotide => Nicotinamide-beta-riboside. Nicotinamide D-ribonucleotide + H2O <=> Nicotinamide-beta-riboside + Orthophosphate (R02323, EC 3.1.3.5). Catalysed by 5'/3'-nucleotidase: surE.

Name of this pathway: Nicotinate and nicotinamide metabolism - Pseudomonas bambusae
KEGG pathway pbab00760
Class: Metabolism > Metabolism of cofactors and vitamins
